Nucleotide excision repair - Candidatus Desulfovibrio trichonymphae
KEGG pathway dtr03420
Organism: Candidatus Desulfovibrio trichonymphae (Prokaryotes > Bacteria > Thermodesulfobacteriota > Desulfovibrio)
Genes are placed on KEGG's reference pathway by orthology. The organism may not use every step.
Class: Genetic Information Processing > Replication and repair

Nucleotide excision repair (NER) is a mechanism to recognize and repair bulky DNA damage caused by compounds, environmental carcinogens, and exposure to UV-light. In humans hereditary defects in the NER pathway are linked to at least three diseases: xeroderma pigmentosum (XP), Cockayne syndrome (CS), and trichothiodystrophy (TTD). The repair of damaged DNA involves at least 30 polypeptides within two different sub-pathways of NER known as transcription-coupled repair (TCR-NER) and global genome repair (GGR-NER). TCR refers to the expedited repair of lesions located in the actively transcribed strand of genes by RNA polymerase II (RNAP II). In GGR-NER the first step of damage recognition involves XPC-hHR23B complex together with XPE complex (in prokaryotes, uvrAB complex). The following steps of GGR-NER and TCR-NER are similar.

## Genes
mfd (RSDT_0389): transcription-repair coupling factor [K03723; EC 5.6.2.4]
uvrA (RSDT_0623): excinuclease ABC subunit A [K03701]
uvrB (RSDT_0830): excinuclease ABC subunit B [K03702]
uvrC (RSDT_0597): excinuclease ABC subunit C [K03703]
uvrD (RSDT_1069): DNA helicase II UvrD [K03657; EC 5.6.2.4]
ligA (RSDT_0214): NAD-dependent DNA ligase [K01972; EC 6.5.1.2]
